MapMan bin: Protein biosynthesis > ribosome biogenesis > large ribosomal subunit (LSU) > LSU processome > pre-60S ribosomal subunit nuclear assembly > assembly factor (NOP16)
Species: Avicennia marina
Database: MapMan bin assignment (PLAZA 5.0)
Identifier: 17.1.2.2.1.6
Parent bin: Protein biosynthesis > ribosome biogenesis > large ribosomal subunit (LSU) > LSU processome > pre-60S ribosomal subunit nuclear assembly

Genes assigned to this bin (1):
- MSTRG.18162
